# Carotenoid biosynthesis - Leucobacter triazinivorans
KEGG pathway ltr00906
Organism: Leucobacter triazinivorans (Prokaryotes > Bacteria > Actinomycetota > Leucobacter)
Derived from the reference map by orthology, which does not show that the pathway is active here.
Class: Metabolism > Metabolism of terpenoids and polyketides

Reactions
- Geranylgeranyl diphosphate => Prephytoene diphosphate. 2 Geranylgeranyl diphosphate <=> Diphosphate + Prephytoene diphosphate (R02065, EC 2.5.1.32). Catalysed by 15-cis-phytoene synthase: EVS81_07630.
- Prephytoene diphosphate => 15-cis-Phytoene. Prephytoene diphosphate <=> Diphosphate + 15-cis-Phytoene (R04218, EC 2.5.1.32). Catalysed by 15-cis-phytoene synthase: EVS81_07630.
- Prephytoene diphosphate => 15-cis-Phytoene. Prephytoene diphosphate <=> all-trans-Phytoene + Diphosphate (R07270, EC 2.5.1.32). Catalysed by 15-cis-phytoene synthase: EVS81_07630.
